A KEGG organism pathway
Organism: Torulaspora globosa (Eukaryotes > Fungi > Ascomycetes > Saccharomycetes)
Derived from the reference map by orthology, which does not show that the pathway is active here.

## Reaction sequence 1
Step 1: L-Glutamate => gamma-L-Glutamyl-L-cysteine. ATP + L-Glutamate + L-Cysteine <=> ADP + Orthophosphate + gamma-L-Glutamyl-L-cysteine (R00894, EC 6.3.2.2). Catalysed by glutamate---cysteine ligase catalytic subunit: HG536_0F01490.
Step 2: gamma-L-Glutamyl-L-cysteine => Glutathione. ATP + gamma-L-Glutamyl-L-cysteine + Glycine <=> ADP + Orthophosphate + Glutathione (R00497, EC 6.3.2.3). Catalysed by glutathione synthase: HG536_0F03850.

## Further reactions
- 5-Oxoproline => L-Glutamate. ATP + 5-Oxoproline + 2 H2O <=> ADP + Orthophosphate + L-Glutamate (R00251, EC 3.5.2.9). Catalysed by 5-oxoprolinase (ATP-hydrolysing): HG536_0C06540.
- NADPH + Glutathione disulfide => NADP+ + Glutathione. 2 Glutathione + NADP+ <=> Glutathione disulfide + NADPH + H+ (R00115, EC 1.8.1.7). Catalysed by glutathione reductase (NADPH): HG536_0A06670.
- Glutathione => Cys-Gly + L-Glutamate. Glutathione + H2O <=> Cys-Gly + L-Glutamate (R00494, EC 3.4.19.13). Catalysed by gamma-glutamyltranspeptidase / glutathione hydrolase: HG536_0H03860, HG536_0H04890.
- Cys-Gly => Glycine + L-Cysteine. Cys-Gly + H2O <=> L-Cysteine + Glycine (R00899, EC 3.4.13.-). Catalysed by Cys-Gly metallodipeptidase DUG1: HG536_0D05850.
- Glutathione + L-Amino acid => (5-L-Glutamyl)-L-amino acid + Cys-Gly. Glutathione + L-Amino acid <=> Cys-Gly + (5-L-Glutamyl)-L-amino acid (R01262, EC 2.3.2.2). Catalysed by gamma-glutamyltranspeptidase / glutathione hydrolase: HG536_0H03860, HG536_0H04890.
- RX + Glutathione => R-S-Glutathione. RX + Glutathione <=> Halide + R-S-Glutathione (R03522, EC 2.5.1.18). Catalysed by glutathione S-transferase: HG536_0B07060, HG536_0D00320, HG536_0H05000.
- R-S-Glutathione => R-S-Cysteinylglycine + L-Glutamate. R-S-Glutathione + H2O <=> R-S-Cysteinylglycine + L-Glutamate (R03916, EC 2.3.2.2). Catalysed by gamma-glutamyltranspeptidase / glutathione hydrolase: HG536_0H03860, HG536_0H04890.
- R-S-Cysteinylglycine => S-Substituted L-cysteine + Glycine. R-S-Cysteinylglycine + H2O <=> S-Substituted L-cysteine + Glycine (R04951, EC 3.4.13.-). Catalysed by Cys-Gly metallodipeptidase DUG1: HG536_0D05850.
- Glutathione => Glutathione disulfide. 2 Glutathione + ROOH <=> Glutathione disulfide + H2O + ROH (R12578, EC 1.11.1.27). Catalysed by glutaredoxin/glutathione-dependent peroxiredoxin: HG536_0B05630, HG536_0E01070.
- Spermidine => Spermine. S-Adenosylmethioninamine + Spermidine <=> 5'-Methylthioadenosine + Spermine (R02869, EC 2.5.1.22). Catalysed by spermine synthase: HG536_0C01020.
- Tryparedoxin => Tryparedoxin disulfide. 2'-Deoxyribonucleoside diphosphate + Tryparedoxin disulfide + H2O <=> Ribonucleoside diphosphate + Tryparedoxin (R08363, EC 1.17.4.1). Catalysed by ribonucleoside-diphosphate reductase subunit M1: HG536_0A07150, HG536_0C05050; ribonucleoside-diphosphate reductase subunit M2: HG536_0E04590.
- Trypanothione => Trypanothione disulfide. 2'-Deoxyribonucleoside diphosphate + Trypanothione disulfide + H2O <=> Ribonucleoside diphosphate + Trypanothione (R08364, EC 1.17.4.1). Catalysed by ribonucleoside-diphosphate reductase subunit M1: HG536_0A07150, HG536_0C05050; ribonucleoside-diphosphate reductase subunit M2: HG536_0E04590.
- NADP+ => NADPH. Isocitrate + NADP+ <=> 2-Oxoglutarate + CO2 + NADPH + H+ (R00267, EC 1.1.1.42). Catalysed by isocitrate dehydrogenase: HG536_0C02710, HG536_0E01750.
- NADP+ => NADPH. 6-Phospho-D-gluconate + NADP+ <=> D-Ribulose 5-phosphate + CO2 + NADPH + H+ (R01528, EC 1.1.1.44). Catalysed by 6-phosphogluconate dehydrogenase: HG536_0A00770.
- NADP+ => NADPH. beta-D-Glucose 6-phosphate + NADP+ <=> D-Glucono-1,5-lactone 6-phosphate + NADPH + H+ (R02736, EC 1.1.1.363, 1.1.1.49). Catalysed by glucose-6-phosphate 1-dehydrogenase: HG536_0D00210.
- L-Ornithine => Putrescine. L-Ornithine <=> Putrescine + CO2 (R00670, EC 4.1.1.17). Catalysed by ornithine decarboxylase: HG536_0E02030.
- Putrescine => Spermidine. S-Adenosylmethioninamine + Putrescine <=> 5'-Methylthioadenosine + Spermidine (R01920, EC 2.5.1.16). Catalysed by spermidine synthase: HG536_0B02150.
- Cadaverine => Aminopropylcadaverine. S-Adenosylmethioninamine + Cadaverine <=> 5'-Methylthioadenosine + Aminopropylcadaverine (R08359, EC 2.5.1.16). Catalysed by spermidine synthase: HG536_0B02150.

This pathway is Glutathione metabolism - Torulaspora globosa.
KEGG pathway tgb00480
Class: Metabolism > Metabolism of other amino acids
